# RNA processing > pre-mRNA splicing > spliceosome-associated non-snRNP MOS4-associated complex (MAC) > associated components > component SYF2

Organism: Helianthus annuus
Source: MapMan bin assignment (PLAZA 5.0)

Genes assigned to this bin (4):
HanXRQChr10g0300841, HanXRQChr05g0128751, HanXRQChr10g0300791, HanXRQChr10g0300831

Identifier: 16.2.5.2.7
Parent bin: RNA processing > pre-mRNA splicing > spliceosome-associated non-snRNP MOS4-associated complex (MAC) > associated components
